EMBL GEMs Halomonas halodenitrificans DSM 735: Folate biosynthesis
Organism: Halomonas halodenitrificans DSM 735
3 reactions and 2 genes.
The model file names no subsystems; reactions are grouped by the subsystem or pathway that their identifiers have in BiGG, VMH, KEGG or MetaCyc, so a group may be only a fragment of its pathway.

reaction | equation | compartment | EC | gene rule | PMID
Dihydroneopterin aldolase | Dihydroneopterin => Glycolaldehyde + 2 Amino 4 hydroxy 6 hydroxymethyl 7 8 dihydropteridine | cytosol | - | - | -
Dihydropteroate synthase | 4-Aminobenzoate + 2 Amino 4 hydroxy 6 hydroxymethyl 7 8 dihydropteridine => Dihydropteroate + H2O | cytosol | - | WP_027962558.1 | -
PABB | Chorismate + Ammonium => 4-amino-4-deoxychorismate + H2O | cytosol | 2.6.1.85 | WP_027961870.1 | -

Genes: WP_027962558.1, WP_027961870.1